# Fatty acid degradation - Ruminococcus torques
KEGG pathway rto00071
Organism: Ruminococcus torques (Prokaryotes > Bacteria > Clostridia > Mediterraneibacter)
Genes are placed on KEGG's reference pathway by orthology. The organism may not use every step.
Class: Metabolism > Lipid metabolism

[Reactions]
- 3-Oxohexanoyl-CoA <=> Butanoyl-CoA + Acetyl-CoA. Acetyl-CoA + Butanoyl-CoA <=> CoA + 3-Oxohexanoyl-CoA (R01177, EC 2.3.1.9). Catalysed by acetyl-CoA C-acetyltransferase: RTO_09160, RTO_23180.
- Acetoacetyl-CoA <=> Acetyl-CoA. 2 Acetyl-CoA <=> CoA + Acetoacetyl-CoA (R00238, EC 2.3.1.9). Catalysed by acetyl-CoA C-acetyltransferase: RTO_09160, RTO_23180.
- Hexadecanoic acid <=> Palmitoyl-CoA. ATP + Hexadecanoic acid + CoA <=> AMP + Palmitoyl-CoA + Diphosphate (R01280, EC 6.2.1.3). Catalysed by long-chain-fatty-acid---CoA ligase: RTO_30500.
- Primary alcohol <=> Aldehyde. Primary alcohol + NAD+ <=> Aldehyde + NADH + H+ (R00623, EC 1.1.1.1). Catalysed by acetaldehyde dehydrogenase / alcohol dehydrogenase: RTO_09610.

[Modules complete in this genome]
- beta-Oxidation, acyl-CoA synthesis (M00086)
